Organism: Mus musculus (translated from human by orthology)
Evidence: text mining, prediction, high-throughput screens or automatic expansion of pathway diagrams; not curated as such by hand

Text-mined or predicted regulation:
1. Transcription factors without a cited paper, each regulates transcription of [this gene product]: Cebpa, Ctcf, E2f1, Ets1, Fos, Gata3, Hnf4a, Stat1, Tfap2c [PAZAR, DoRothEA confidence D]; Cebpb [ENCODE-proximal]

Target: Mon1a
Identifier: A0A0R4J0D5